Organism: Debaryomyces hansenii CBS767. Proteins placed by automatic annotation (unreviewed entries).

Sub-pathway: isopentenyl diphosphate from (R)-mevalonate
Step 1 of 3: mevalonate kinase (EC 2.7.1.36). Genes: DEHA2F11176g (Q6BLS0)
  (R)-mevalonate + ATP = (R)-5-phosphomevalonate + ADP + H(+) [RHEA:17065]
Step 2 of 3: phosphomevalonate kinase (EC 2.7.4.2). Genes: DEHA2G18392g (Q6BHI1)
  (R)-5-phosphomevalonate + ATP = (R)-5-diphosphomevalonate + ADP [RHEA:16341]

Pathway: isopentenyl diphosphate biosynthesis via mevalonate pathway (isoprenoid biosynthesis) in Debaryomyces hansenii CBS767.
